Organism: Arthrospira sp. SRM16. Proteins placed by automatic annotation (unreviewed entries).

Member: glucose-1-phosphate adenylyltransferase (EC 2.7.7.27). Genes: A-GpAT (A0A4Y7LI16)
  alpha-D-glucose 1-phosphate + ATP + H(+) = ADP-alpha-D-glucose + diphosphate [RHEA:12120]
Member: starch synthase (EC 2.4.1.21). Genes: A-Gsnase (A0A4Y7LI33)
  [(1->4)-alpha-D-glucosyl](n) + ADP-alpha-D-glucose = [(1->4)-alpha-D-glucosyl](n+1) + ADP + H(+) [RHEA:18189]
Other members. Genes: A-glgB (A0A4D8TR38)

Pathway: glycogen biosynthesis (glycan biosynthesis) in Arthrospira sp. SRM16.
